EMBL GEMs Chryseobacterium piperi CTM: Glycine, serine and threonine metabolism
Organism: Chryseobacterium piperi CTM
3 reactions and 1 gene.
The model file names no subsystems; reactions are grouped by the subsystem or pathway that their identifiers have in BiGG, VMH, KEGG or MetaCyc, so a group may be only a fragment of its pathway.

1. Betaine-aldehyde dehydrogenase (BETALDHx), EC 1.2.1.8
   Betaine aldehyde + H2O + NAD+ => Glycine betaine + 2 H+ + NADH  (cytosol)
   Genes: WP_034685030.1

2. Glycine-cleavage complex (GCCa), EC 1.4.4.2
   Glycine + H+ + Lipoylprotein => CO2 + S Aminomethyldihydrolipoylprotein  (cytosol)

3. Dihydrolipoamide dehydrogenase (LPD5)
   NAD+ + Dihydrolipoyl carrier protein LarG => H+ + NADH + Lipoyl carrier protein LarG  (cytosol)